3-deoxy-D-manno-octulosonate biosynthesis in Niabella ginsenosidivorans

Class: Carbohydrate biosynthesis. Proteins placed by automatic annotation (unreviewed entries).

Sub-pathway: 3-deoxy-D-manno-octulosonate from D-ribulose 5-phosphate
Step 2 of 3: 3-deoxy-8-phosphooctulonate synthase (EC 2.5.1.55). Genes: A8C56_03545 (A0A1A9IAH6)
  D-arabinose 5-phosphate + phosphoenolpyruvate + H2O = 3-deoxy-alpha-D-manno-2-octulosonate-8-phosphate + phosphate [RHEA:14053]
